Glycolysis in Lactococcus cremoris subsp. cremoris MG1363

Class: Carbohydrate degradation. Proteins placed by automatic annotation (unreviewed entries).

Sub-pathway: pyruvate from D-glyceraldehyde 3-phosphate
Step 5 of 5: pyruvate kinase (EC 2.7.1.40). Genes: pyk (llmg_1119, A2RKA3)
  pyruvate + ATP = phosphoenolpyruvate + ADP + H(+) [RHEA:18157]
